# Protein modification > phosphorylation > TKL protein kinase superfamily > MLK protein kinase families > protein kinase (MLK-I)

Organism: Oryza sativa Japonica Group
Source: MapMan bin assignment (MapMan store resource 541)

Genes assigned to this bin (2):
- LOC4326630 (uncharacterized LOC4326630)
- LOC4339754 (uncharacterized LOC4339754)

Identifier: 18.4.1.31.1
Parent bin: Protein modification > phosphorylation > TKL protein kinase superfamily > MLK protein kinase families
